L-methionine biosynthesis via de novo pathway in Mariprofundus aestuarium

Class: Amino-acid biosynthesis. Proteins placed by automatic annotation (unreviewed entries).

Sub-pathway: L-homoserine from L-aspartate
Step 1 of 3: aspartate kinase (EC 2.7.2.4). Genes: Ga0123461_2090 (A0A2K8L898)
  L-aspartate + ATP = 4-phospho-L-aspartate + ADP [RHEA:23776]
Step 2 of 3: aspartate-semialdehyde dehydrogenase (EC 1.2.1.11). Genes: asd (Ga0123461_1019, A0A2K8KX14)
  L-aspartate 4-semialdehyde + phosphate + NADP(+) = 4-phospho-L-aspartate + NADPH + H(+) [RHEA:24284]

Sub-pathway: L-methionine from L-homocysteine (MetH route)
Step 1 of 1: methionine synthase (EC 2.1.1.13). Genes: Ga0123461_1227 (A0A2K8L5Y5)
  (6S)-5-methyl-5,6,7,8-tetrahydrofolate + L-homocysteine = (6S)-5,6,7,8-tetrahydrofolate + L-methionine [RHEA:11172]

Sub-pathway: O-succinyl-L-homoserine from L-homoserine
Step 1 of 1: homoserine O-succinyltransferase (EC 2.3.1.46). Genes: metAS (Ga0123461_1660, A0A2K8KYS1)
  L-homoserine + succinyl-CoA = O-succinyl-L-homoserine + CoA [RHEA:22008]

Not placed at a step:
Other members. Genes: Ga0123461_0971 (A0A2K8L0Q2)
